MapMan bin: Cell cycle organisation > cell cycle control > regulation > MuvB/DREAM regulatory complexes > E2F-DP dimer
Species: Lotus japonicus
Database: MapMan bin assignment (PLAZA 5.0)
Identifier: 13.1.2.1.4
Parent bin: Cell cycle organisation > cell cycle control > regulation > MuvB/DREAM regulatory complexes
Child terms with annotated genes: Cell cycle organisation > cell cycle control > regulation > MuvB/DREAM regulatory complexes > E2F-DP dimer > component E2F (4); Cell cycle organisation > cell cycle control > regulation > MuvB/DREAM regulatory complexes > E2F-DP dimer > component DPa/b (3)

Cell cycle organisation > cell cycle control > regulation > MuvB/DREAM regulatory complexes > E2F-DP dimer > component E2F (4):
- Lj1g0017570
- Lj3g0011053
- Lj3g0021599
- Lj5g0016133

Cell cycle organisation > cell cycle control > regulation > MuvB/DREAM regulatory complexes > E2F-DP dimer > component DPa/b (3):
- Lj1g0014330
- LjContig00247g0023433
- Lj1g0005313
